# Coenzyme metabolism > iron-sulfur cluster assembly machinery > cytosolic CIA system > assembly phase > scaffold protein (NBP35)

Organism: Manihot esculenta
Source: MapMan bin assignment (MapMan store resource 540)

Genes assigned to this bin (1):
- LOC110602126 (cytosolic Fe-S cluster assembly factor NBP35)

Identifier: 7.11.3.1.2
Parent bin: Coenzyme metabolism > iron-sulfur cluster assembly machinery > cytosolic CIA system > assembly phase
